Organism: Spirodela polyrhiza
Source: MapMan bin assignment (MapMan store resource 545)

Genes assigned to this bin (1):
- spipo9g0055700

MapMan bin: Lipid metabolism > phytosterol metabolism > plant sterol pathway > obtusifoliol 14-alpha demethylase
Identifier: 5.5.1.2
Parent bin: Lipid metabolism > phytosterol metabolism > plant sterol pathway
